# Pyruvate metabolism - Nitrosopumilus cobalaminigenes
KEGG pathway ncl00620
Organism: Nitrosopumilus cobalaminigenes (Prokaryotes > Archaea > Nitrososphaerota > Nitrosopumilus)
Derived from the reference map by orthology, which does not show that the pathway is active here.
Class: Metabolism > Carbohydrate metabolism

Reactions
  Pyruvate <=> Acetyl-CoA. 2 Reduced ferredoxin + Acetyl-CoA + CO2 + 2 H+ <=> 2 Oxidized ferredoxin + Pyruvate + CoA (R01196, EC 1.2.7.11). Catalysed by 2-oxoglutarate/2-oxoacid ferredoxin oxidoreductase subunit alpha: C5F47_02125; 2-oxoglutarate/2-oxoacid ferredoxin oxidoreductase subunit beta: C5F47_02130.
  Pyruvate <=> Phosphoenolpyruvate. ATP + Pyruvate + Orthophosphate <=> AMP + Phosphoenolpyruvate + Diphosphate (R00206, EC 2.7.9.1). Catalysed by pyruvate, orthophosphate dikinase: C5F47_03825.
  Oxaloacetate <=> (S)-Malate. (S)-Malate + NAD+ <=> Oxaloacetate + NADH + H+ (R00342, EC 1.1.1.37). Catalysed by malate dehydrogenase: C5F47_05705, C5F47_01795.
  Acetyl phosphate => Acetate. Acetyl phosphate + H2O <=> Acetate + Orthophosphate (R00317, EC 3.6.1.7). Catalysed by acylphosphatase: C5F47_00585.
  Acetate <=> Acetyl adenylate. ATP + Acetate <=> Diphosphate + Acetyl adenylate (R00316, EC 6.2.1.1). Catalysed by acetyl-CoA synthetase: C5F47_04430, acs (C5F47_05560).
  Acetyl adenylate <=> Acetyl-CoA. Acetyl adenylate + CoA <=> AMP + Acetyl-CoA (R00236, EC 6.2.1.1). Catalysed by acetyl-CoA synthetase: C5F47_04430, acs.
  Acetyl-CoA => Acetoacetyl-CoA. 2 Acetyl-CoA <=> CoA + Acetoacetyl-CoA (R00238, EC 2.3.1.9). Catalysed by acetyl-CoA C-acetyltransferase: C5F47_04660, C5F47_08550.
  Acetyl-CoA => alpha-Isopropylmalate. alpha-Isopropylmalate + CoA <=> Acetyl-CoA + 3-Methyl-2-oxobutanoic acid + H2O (R01213, EC 2.3.3.13). Catalysed by 2-isopropylmalate synthase: C5F47_03120.
  Oxaloacetate <=> Phosphoenolpyruvate. ATP + Oxaloacetate <=> ADP + Phosphoenolpyruvate + CO2 (R00341, EC 4.1.1.49). Catalysed by phosphoenolpyruvate carboxykinase (ATP): pckA (C5F47_02005).
  Ethanol <=> Acetaldehyde. Ethanol + NAD+ <=> Acetaldehyde + NADH + H+ (R00754, EC 1.1.1.1). Catalysed by alcohol dehydrogenase: C5F47_08205; alcohol dehydrogenase, propanol-preferring: C5F47_02670, C5F47_06625.
  (R)-S-Lactoylglutathione => (R)-Lactate. (R)-S-Lactoylglutathione + H2O <=> Glutathione + (R)-Lactate (R01736, EC 3.1.2.6). Catalysed by hydroxyacylglutathione hydrolase: C5F47_01720.
  (R)-S-Lactoylglutathione <=> Methylglyoxal. (R)-S-Lactoylglutathione <=> Glutathione + Methylglyoxal (R02530, EC 4.4.1.5). Catalysed by lactoylglutathione lyase: C5F47_04600.

Compounds on the reference map, across all species
Pyruvate; Acetyl-CoA; Acetate; Oxaloacetate; Succinate; Formate; Thiamin diphosphate; Phosphoenolpyruvate; Malonyl-CoA; Acetaldehyde; Fumarate; (S)-Malate; (S)-Lactate; Acetyl phosphate; (R)-Lactate; Acetoacetyl-CoA; (S)-Lactaldehyde; Ethanol; Methylglyoxal; (R)-Lactaldehyde; (R)-2-Hydroxybutane-1,2,4-tricarboxylate; (R)-2-Ethylmalate; alpha-Isopropylmalate; Acetylenedicarboxylate; (R)-S-Lactoylglutathione; 2-Hydroxyethylenedicarboxylate; 2-(alpha-Hydroxyethyl)thiamine diphosphate; Acetyl adenylate; 2-Propylmalate; Enzyme N6-(lipoyl)lysine; Enzyme N6-(dihydrolipoyl)lysine; [Dihydrolipoyllysine-residue acetyltransferase] S-acetyldihydrolipoyllysine

Related pathways
  Glycolysis / Gluconeogenesis; Citrate cycle (TCA cycle); Fatty acid biosynthesis; Alanine, aspartate and glutamate metabolism; Glycine, serine and threonine metabolism; Valine, leucine and isoleucine biosynthesis; Lysine biosynthesis; Glyoxylate and dicarboxylate metabolism; Propanoate metabolism; Butanoate metabolism; Nicotinate and nicotinamide metabolism
